Glycerophospholipid metabolism in Methanolobus tindarius DSM 2278

Class: Membrane lipid metabolism. Proteins placed by automatic annotation (unreviewed entries).

Member: geranylgeranylglycerol-phosphate geranylgeranyltransferase (EC 2.5.1.42). Genes: MettiDRAFT_1993 (W9DSC5)
  sn-3-O-(geranylgeranyl)glycerol 1-phosphate + (2E,6E,10E)-geranylgeranyl diphosphate = 2,3-bis-O-(geranylgeranyl)-sn-glycerol 1-phosphate + diphosphate [RHEA:18109]
Member: sn-glycerol-1-phosphate dehydrogenase (EC 1.1.1.261). Genes: egsA (MettiDRAFT_2489, W9DQV1)
  sn-glycerol 1-phosphate + NADP(+) = dihydroxyacetone phosphate + NADPH + H(+) [RHEA:21416]
  sn-glycerol 1-phosphate + NAD(+) = dihydroxyacetone phosphate + NADH + H(+) [RHEA:21412]
Member: phosphoglycerol geranylgeranyltransferase (EC 2.5.1.41). Genes: MettiDRAFT_1943 (W9DXN7)
  sn-glycerol 1-phosphate + (2E,6E,10E)-geranylgeranyl diphosphate = sn-3-O-(geranylgeranyl)glycerol 1-phosphate + diphosphate [RHEA:23404]
Member: CDP-2,3-bis-(O-geranylgeranyl)-sn-glycerol synthase (EC 2.7.7.67). Genes: carS (MettiDRAFT_2179, W9DSD0)
  2,3-bis-O-(geranylgeranyl)-sn-glycerol 1-phosphate + CTP + H(+) = CDP-2,3-bis-O-(geranylgeranyl)-sn-glycerol + diphosphate [RHEA:25690]
Member: 2,3-bis-O-geranylgeranyl-sn-glycero-phospholipid reductase (EC 1.3.7.11). Genes: MettiDRAFT_0679 (W9DN04)
  a 2,3-bis-O-phytanyl-sn-glycerol 1-phospholipid + 8 A = a 2,3-bis-O-(geranylgeranyl)-sn-glycerol 1-phospholipid + 8 AH2 [RHEA:64376]
  CDP-2,3-bis-O-(geranylgeranyl)-sn-glycerol + 8 AH2 = CDP-2,3-bis-O-(phytanyl)-sn-glycerol + 8 A [RHEA:84207]
  archaetidylserine + 8 AH2 = 2,3-bis-O-phytanyl-sn-glycero-3-phospho-L-serine + 8 A [RHEA:84215]
  2,3-bis-O-(phytanyl)-sn-glycerol 1-phosphate + 8 oxidized 2[4Fe-4S]-[ferredoxin] = 2,3-bis-O-(geranylgeranyl)-sn-glycerol 1-phosphate + 8 reduced 2[4Fe-4S]-[ferredoxin] + 16 H(+) [RHEA:36159]
  a 2,3-bis-O-phytanyl-sn-glycerol 1-phospholipid + 8 oxidized 2[4Fe-4S]-[ferredoxin] = a 2,3-bis-O-(geranylgeranyl)-sn-glycerol 1-phospholipid + 8 reduced 2[4Fe-4S]-[ferredoxin] + 16 H(+) [RHEA:54324]
